Starch and sucrose metabolism in Gallus gallus
Subsystem of Path2Models BMID000000141254, a genome-scale metabolic model of Gallus gallus. It holds 24 reactions and 34 genes.
The model assigns no subsystems; reactions are grouped by the KEGG pathway of their KEGG reaction, so a group may be only a fragment of its pathway. Arrows are two-way because the pipeline did not curate directions.

1. alpha-D-Glucose 6-phosphate ketol-isomerase, EC 5.3.1.9
   beta-D-fructofuranose 6-phosphate(2-) <=> alpha-D-glucose 6-phosphate(2-)  (intracellular)
   Genes: GPI
   KEGG R02740

2. alpha-D-Glucose 1-phosphate 1,6-phosphomutase, EC 5.4.2.10, 5.4.2.2, 5.4.2.5, 5.4.2.6, 5.4.2.8
   alpha-D-glucose 6-phosphate(2-) <=> alpha-D-glucose 1-phosphate(2-)  (intracellular)
   Genes: PGM1 or PGM2
   KEGG R00959

3. UTP:alpha-D-glucose-1-phosphate uridylyltransferase, EC 2.7.7.9
   H(+) + diphosphate(3-) + UDP-D-glucose(2-) <=> H(+) + UTP (3-) + alpha-D-glucose 1-phosphate(2-)  (intracellular)
   Genes: UGP2
   KEGG R00289

4. UDP-glucose glucophosphohydrolase, EC 3.6.1.45, 3.6.1.8, 3.6.1.9
   H2O + UDP-D-glucose(2-) <=> 2 H(+) + UMP(2-) + alpha-D-glucose 1-phosphate(2-)  (intracellular)
   Genes: ENPP3 or ENPP1
   KEGG R00287

5. 3-phospho-D-glyceroyl-phosphate:alpha-D-glucose-1-phosphate 6-phosphotransferase, EC 2.7.1.106
   H(+) + 3-phospho-D-glycerate + alpha-D-glucose 1,6-bisphosphate(4-) <=> 3-phosphonato-D-glyceroyl phosphate(4-) + alpha-D-glucose 1-phosphate(2-)  (intracellular)
   Genes: PGM2L1
   KEGG R01660

6. 1,4-alpha-D-Glucan:orthophosphate alpha-D-glucosyltransferase, EC 2.4.1.1
   linear maltodextrin + alpha-D-glucose 1-phosphate(2-) <=> starch + phosphate  (intracellular)
   Genes: PYGL or PYGB
   KEGG R02111, R06185

7. Dextrin 6-alpha-D-glucanohydrolase, EC 3.2.1.33
   linear maltodextrin + alpha-D-glucose <=> starch + H2O  (intracellular)
   Genes: AGL
   KEGG R02109, R06158

8. 1,4-alpha-D-Glucan:1,4-alpha-D-glucan 6-alpha-D-(1,4-alpha-D-glucano)-transferase, EC 2.4.1.18
   linear maltodextrin <=> starch  (intracellular)
   Genes: GBE1
   KEGG R02110, R06186

9. 1,4-alpha-D-Glucan glucanohydrolase, EC 3.2.1.1
   starch <=> starch + H2O  (intracellular)
   Genes: AMY1A or AMY2A
   KEGG R02108, R06209

10. 1,4-alpha-D-Glucan glucohydrolase, EC 3.2.1.10, 3.2.1.3
   starch + H2O <=> starch + alpha-D-glucose  (intracellular)
   Genes: SI
   KEGG R01790, R01791

11. ATP:alpha-D-glucose 6-phosphotransferase, EC 2.7.1.1, 2.7.1.2
   H(+) + alpha-D-glucose 6-phosphate(2-) + ADP <=> ATP + alpha-D-glucose  (intracellular)
   Genes: GCK or HK1 or HK2 or HKDC1 or HK3 or G6PC or ADPGK or G6PC2
   KEGG R01786

12. alpha-D-Glucose 6-phosphate phosphohydrolase, EC 3.1.3.9
   H2O + alpha-D-glucose 6-phosphate(2-) <=> phosphate + alpha-D-glucose  (intracellular)
   Genes: G6PC or G6PC2 or HK1 or HK2 or ADPGK or HKDC1 or GCK or HK3
   KEGG R01788

13. sucrose alpha-glucohydrolase, EC 3.2.1.20, 3.2.1.21, 3.2.1.22, 3.2.1.26, 3.2.1.48
   sucrose + H2O <=> beta-D-fructofuranose + alpha-D-glucose  (intracellular)
   Genes: GAA2 or SIIL or GAA or GANC or SI or GCK
   KEGG R00802, R06088

14. D-Glucoside glucohydrolase, EC 3.2.1.21
   H2O + D-glucoside <=> a primary alcohol + alpha-D-glucose  (intracellular)
   Genes: LOC426743
   KEGG R03527

15. beta-D-glucuronoside glucuronosohydrolase, EC 3.2.1.31
   acceptor beta-D-glucuronoside + H2O <=> D-glucopyranuronate + a primary alcohol  (intracellular)
   Genes: KL or GUSB
   KEGG R01478

16. UDPglucuronate beta-D-glucuronosyltransferase (acceptor-unspecific), EC 2.4.1.17
   acceptor beta-D-glucuronoside + UDP <=> a primary alcohol + UDP-alpha-D-glucuronate(3-)  (intracellular)
   Genes: UGT1A1 or UGT2A1 or UGT1A1
   KEGG R01383

17. UDP-glucose:NAD+ 6-oxidoreductase, EC 1.1.1.22
   H2O + UDP-D-glucose(2-) + 2 NAD(+) <=> 3 H(+) + 2 NADH(2-) + UDP-alpha-D-glucuronate(3-)  (intracellular)
   Genes: UGDH
   KEGG R00286

18. UDP-D-glucuronate carboxy-lyase (UDP-D-xylose-forming), EC 4.1.1.35
   H(+) + UDP-alpha-D-glucuronate(3-) <=> CO(2) + UDP-alpha-D-xylose  (intracellular)
   Genes: UXS1
   KEGG R01384

19. maltose glucohydrolase, EC 3.2.1.20
   maltose + H2O <=> 2 alpha-D-glucose  (intracellular)
   Genes: GAA2 or SIIL or GAA or GANC or SI or AGL
   KEGG R00028, R06084

20. ATP:D-fructose 6-phosphotransferase, EC 2.7.1.1, 2.7.1.4
   H(+) + ADP + beta-D-fructofuranose 6-phosphate(2-) <=> beta-D-fructofuranose + ATP  (intracellular)
   Genes: HK1 or HK2 or HKDC1 or HK3
   KEGG R00760, R00867

21. cellobiose glucohydrolase, EC 3.2.1.21
   H2O + cellobiose <=> 2 beta-D-glucose  (intracellular)
   Genes: LOC426743
   KEGG R00026

22. 1,4-beta-D-Glucan glucohydrolase, EC 3.2.1.21
   H2O + Cellulose <=> beta-D-glucose + Cellulose  (intracellular)
   Genes: LOC426743
   KEGG R02887, R06077

23. 1,4-alpha-D-Glucan:1,4-alpha-D-glucan 4-alpha-D-glycosyltransferase, EC 2.4.1.25
   maltose <=> D-glucopyranose + linear maltodextrin  (intracellular)
   Genes: AGL or GAA2 or SIIL or GAA or GANC or SI
   KEGG R05196, R06069

24. UDP-glucose:glycogen 4-alpha-D-glucosyltransferase, EC 2.4.1.11
   UDP + linear maltodextrin <=> UDP-D-glucose(2-) + linear maltodextrin  (intracellular)
   Genes: GYS2
   KEGG R00292, R06051